Organism: Spirodela polyrhiza
Source: MapMan bin assignment (MapMan store resource 545)

Genes assigned to this bin (1):
- spipo23g0004600

MapMan bin: RNA processing > RNA modification > tRNA maturation > tRNA methylation > TRM7-TRM732/TRM734 tRNA cytidine/guanine-methyltransferase complex > component TRM7
Identifier: 16.2.4.12.2.1
Parent bin: RNA processing > RNA modification > tRNA maturation > tRNA methylation > TRM7-TRM732/TRM734 tRNA cytidine/guanine-methyltransferase complex
